Urgcp
Organism: Rattus norvegicus (translated from human by orthology)
Identifier: A0A8I6AE57

Regulation collected from pathway and interaction resources:
- A0A0G2JSI8 regulates transcription of Urgcp [HTRIdb; PMID 20610535]